alpha-Linolenic acid metabolism in unclassified Lachnospiraceae (metagenomic species pangenome msp_1124)
Subsystem of Gut microbiome atlas model msp_1124, a genome-scale metabolic model of unclassified Lachnospiraceae (metagenomic species pangenome msp_1124). It holds 3 reactions.
The model file names no subsystems; reactions are grouped by the subsystem or pathway that their identifiers have in BiGG, VMH, KEGG or MetaCyc, so a group may be only a fragment of its pathway.

- H2O + trans-2-Enoyl-OPC8-CoA → 3-Hydroxy-OPC8-CoA in the cytosol. rxn07679 (EC 4.2.1.17, 4.2.1.74), no gene assigned.
- H2O + trans-2-Enoyl-OPC6-CoA → 3-Hydroxy-OPC6-CoA in the cytosol. rxn07683 (EC 4.2.1.17, 4.2.1.74), no gene assigned.
- H2O + trans-2-Enoyl-OPC4-CoA → 3-Hydroxy-OPC4-CoA in the cytosol. rxn07687 (EC 4.2.1.17, 4.2.1.74), no gene assigned.